Organism: Pseudoprimorskyibacter insulae. Proteins placed by automatic annotation (unreviewed entries).

Sub-pathway: L-cysteine from L-serine
Step 1 of 2: serine O-acetyltransferase (EC 2.3.1.30). Genes: cysE_2 (PRI8871_02635, A0A2R8AXR0)
  L-serine + acetyl-CoA = O-acetyl-L-serine + CoA [RHEA:24560]

Pathway: L-cysteine biosynthesis (amino-acid biosynthesis) in Pseudoprimorskyibacter insulae.
